Organism: Thalassospira mesophila. Proteins placed by automatic annotation (unreviewed entries).

Sub-pathway: pyridoxine 5'-phosphate from D-erythrose 4-phosphate
Step 4 of 5: 4-hydroxythreonine-4-phosphate dehydrogenase (EC 1.1.1.262). Genes: pdxA (TMES_15015, A0A1Y2KXN2)
  4-(phosphooxy)-L-threonine + NAD(+) = 3-amino-2-oxopropyl phosphate + CO2 + NADH [RHEA:32275]
Step 5 of 5: pyridoxine 5'-phosphate synthase (EC 2.6.99.2). Genes: pdxJ (TMES_13005, A0A1Y2KYV9)
  3-amino-2-oxopropyl phosphate + 1-deoxy-D-xylulose 5-phosphate = pyridoxine 5'-phosphate + phosphate + 2 H2O + H(+) [RHEA:15265]

Pathway: pyridoxine 5'-phosphate biosynthesis (cofactor biosynthesis) in Thalassospira mesophila.
